Protein biosynthesis > translation initiation > Pre-Initiation Complex (PIC) module > eIF2 Met-tRNA binding factor activity > eIF2 Met-tRNA binding factor complex > component eIF2-beta
Arabidopsis thaliana, MapMan bin assignment (PLAZA 5.0)

Identifier: 17.4.1.2.1.2
Parent bin: Protein biosynthesis > translation initiation > Pre-Initiation Complex (PIC) module > eIF2 Met-tRNA binding factor activity > eIF2 Met-tRNA binding factor complex

Genes assigned to this bin (3):
- AT3G07920 (Translation initiation factor IF2/IF5)
- AT5G01940 (eukaryotic translation initiation factor 2B family protein / eIF-2B family protein)
- EIF2 BETA (eukaryotic translation initiation factor 2 beta subunit)
